Chorismate biosynthesis in Acetoanaerobium sticklandii DSM 519

Class: Metabolic intermediate biosynthesis. Proteins placed by automatic annotation (unreviewed entries).

Sub-pathway: chorismate from D-erythrose 4-phosphate and phosphoenolpyruvate
Step 2 of 7: 3-dehydroquinate synthase (EC 4.2.3.4). Genes: aroB (CLOST_2379, E3PV43)
  7-phospho-2-dehydro-3-deoxy-D-arabino-heptonate = 3-dehydroquinate + phosphate [RHEA:21968]
Step 3 of 7: 3-dehydroquinate dehydratase (EC 4.2.1.10). Genes: aroD (CLOST_1595, E3PS61)
  3-dehydroquinate = 3-dehydroshikimate + H2O [RHEA:21096]
Step 4 of 7: shikimate dehydrogenase (NADP(+)) (EC 1.1.1.25). Genes: aroE (CLOST_2376, E3PV40)
  shikimate + NADP(+) = 3-dehydroshikimate + NADPH + H(+) [RHEA:17737]
Step 5 of 7: shikimate kinase (EC 2.7.1.71). Genes: aroK (CLOST_1594, E3PS60)
  shikimate + ATP = 3-phosphoshikimate + ADP + H(+) [RHEA:13121]
Step 6 of 7: 3-phosphoshikimate 1-carboxyvinyltransferase (EC 2.5.1.19). Genes: aroA (CLOST_2378, E3PV42), aroA (CLOST_0651, E3PWG2)
  3-phosphoshikimate + phosphoenolpyruvate = 5-O-(1-carboxyvinyl)-3-phosphoshikimate + phosphate [RHEA:21256]
